MapMan bin: Carbohydrate metabolism > starch metabolism > degradation > dephosphorylation > alpha-amylase-binding scaffold protein (LSF1)
Species: Quercus lobata
Database: MapMan bin assignment (PLAZA 5.0)
Identifier: 3.2.3.2.3
Parent bin: Carbohydrate metabolism > starch metabolism > degradation > dephosphorylation

Genes assigned to this bin (1):
- QL02p076317
